GDP-alpha-D-mannose biosynthesis in Colletotrichum fructicola Nara gc5

Class: Nucleotide-sugar biosynthesis. Proteins placed by automatic annotation (unreviewed entries).

Sub-pathway: alpha-D-mannose 1-phosphate from D-fructose 6-phosphate
Step 1 of 2: mannose-6-phosphate isomerase (EC 5.3.1.8). Genes: PMI1 (CGGC5_v004348, L2G6H8), CGGC5_v006544 (A0A7J6JDE1)
  D-mannose 6-phosphate = D-fructose 6-phosphate [RHEA:12356]
Step 2 of 2: phosphomannomutase (EC 5.4.2.8). Genes: pmm1 (CGGC5_v000860, A0A7J6JJR7)
  alpha-D-mannose 1-phosphate = D-mannose 6-phosphate [RHEA:11140]

Sub-pathway: GDP-alpha-D-mannose from alpha-D-mannose 1-phosphate (GTP route)
Step 1 of 1: mannose-1-phosphate guanylyltransferase (EC 2.7.7.13). Genes: MPG1 (CGGC5_v002382, A0A7J6JKN7)
  alpha-D-mannose 1-phosphate + GTP + H(+) = GDP-alpha-D-mannose + diphosphate [RHEA:15229]
